pyridoxal 5'-phosphate salvage I

Organism: Glycine max
Source: SoyCyc table of 20230103 (computationally predicted pathway/genome database)

Steps:
1. H+ + NADPH + pyridoxal <=> NADP+ + pyridoxine (EC 1.1.1.65; PYRIDOXINE-4-DEHYDROGENASE-RXN)
   enzyme: pyridoxine 4-dehydrogenase, encoded by Glyma.04G231451, Glyma.08G304000, Glyma.06G133700, Glyma.18G115500
2. ATP + pyridoxine => H+ + ADP + pyridoxine 5'-phosphate (EC 2.7.1.35; PNKIN-RXN)
   no enzyme is linked to this step in the database
3. dioxygen + pyridoxine 5'-phosphate => hydrogen peroxide + pyridoxal 5'-phosphate (EC 1.4.3.5; PNPOXI-RXN)
   enzyme: pyridoxine 5'-phosphate oxidase, encoded by Glyma.16G023100, Glyma.04G093600, Glyma.06G095451, Glyma.06G095500
4. ATP + pyridoxamine => H+ + ADP + pyridoxamine 5'-phosphate (EC 2.7.1.35; PYRAMKIN-RXN)
   no enzyme is linked to this step in the database
5. dioxygen + H2O + pyridoxamine 5'-phosphate => ammonium + hydrogen peroxide + pyridoxal 5'-phosphate (EC 1.4.3.5; PMPOXI-RXN)
   enzyme: pyridoxamine 5'-phosphate oxidase, encoded by Glyma.16G023100, Glyma.04G093600, Glyma.06G095451, Glyma.06G095500
6. pyridoxal + ATP => pyridoxal 5'-phosphate + H+ + ADP (EC 2.7.1.35; PYRIDOXKIN-RXN)
   enzyme: pyridoxal kinase, encoded by Glyma.11G218700, Glyma.18G038600

Genes (10): Glyma.04G231451, Glyma.08G304000, Glyma.06G133700, Glyma.18G115500, Glyma.16G023100, Glyma.04G093600, Glyma.06G095451, Glyma.06G095500, Glyma.11G218700, Glyma.18G038600

Identifier: PLPSAL-PWY
Synonyms: vitamin B6 salvage I
Pathway class: Vitamin B6 Biosynthesis
Evidence in the reference record: experimental

Summary (from the reference record of this pathway):
General background: Vitamin B6 (VB6) exists in various forms such as the vitamers pyridoxal, pyridoxine and pyridoxamine from which the corresponding phosphorylated derivatives are formed. The active form of vitamin B6, i.e. pyridoxal 5'-phosphate (PLP) is metabolized via two pathways, the de novo biosynthetic pathway and the salvage pathway (this pathway) [PMID 16157873] [PMID 17512961]. VB6 is of essential importance for the survival of any organism as it acts as coenzyme for many enzymes (e.g. transaminases, decarboxylases, dehydratases, racemases) involved in the metabolism of amino acids [PMID 2192609]. In addition, VB6 has been shown to possess a perceived anti-oxidative property which biological significance however remains to be determined [PMID 10687384]. Animals do not have the metabolic ability to biosynthesize VB6 and have to intake the vitamin in their diet. It has been a subject of research to evaluate the evolution of the biosynthesis of vitamin B6 and derivatives in eubacteria, archaebacteria, and eukaryotes indicating the dynamic nature of this pathway, retention of enzymes/reactions involved in the interconversion of a range of vitamers [PMID 10024608] and the resulting differentiation of heterotrophy among the various species [PMID 15483325]. About the pathway: The pyridoxal 5'-phosphate salvage pathway comprises two main reactions catalyzed by pyridoxal kinase (PK) and pyridoxine 5'-phosphate oxidase (PPOX). The former enzyme catalyzes the transfer of a phosphate group from ATP to the 5-hydroxyl group of the B6 vitamers pyridoxal, pyridoxine and pyridoxamine, hence creating either the final pyridoxal 5'-phosphate (PLP) or the phosphorylated intermediates of pyridoxine and pyridoxamine. The enzyme has been isolated from and partially characterized in Arabidopsis thaliana being shown a close similarity to the structure of the mammalian counterpart enzyme [PMID 12244454]. In addition, pyridoxal kinase from Arabidopsis also was shown to contribute to the regulation of Na(+) and K(+) homeostasis [PMID 11910005] and root hair development in Arabidopsis [PMID 12068103]. The 5'-phosphorylated intermediates of pyridoxine and pyridoxamine are substrates for the bifunctional pyridoxine (pyridoxamine) 5'-phosphate oxidase (PPOX) catalyzing their oxidative conversion to pyridoxal 5'-phosphate (PLP). Two isoforms of this enzyme had been partially purified and characterized from wheat expressing different preferences for either pyridoxine 5'- phosphate alone or for both pyridoxine and pyridoxamine 5'-phosphate [PMID 7138019]. The gene encoding PPOX has also been cloned from Arabidopsis, recombinant expressed and partially characterized. In contrary to pyridoxal kinase (PK) predicted to be a cytosolic protein [PMID 12068103] the gene encoding pyridoxine (pyridoxamine) 5'-phosphate oxidase carries a N-terminal plastidial targeting signal [PMID 17224143].
